Lipoprotein biosynthesis (diacylglyceryl transfer) in Christiangramia flava JLT2011

Class: Protein modification. Proteins placed by automatic annotation (unreviewed entries).

Member: phosphatidylglycerol--prolipoprotein diacylglyceryl transferase (EC 2.5.1.145). Genes: lgt (GRFL_0711, A0A1L7I2R5)
  L-cysteinyl-[prolipoprotein] + a 1,2-diacyl-sn-glycero-3-phospho-(1'-sn-glycerol) = an S-1,2-diacyl-sn-glyceryl-L-cysteinyl-[prolipoprotein] + sn-glycerol 1-phosphate + H(+) [RHEA:56712]
